Urea degradation in Mycolicibacterium llatzerense

Class: Nitrogen metabolism. Proteins placed by automatic annotation (unreviewed entries).

Sub-pathway: CO(2) and NH(3) from urea (urease route)
Step 1 of 1: urease (EC 3.5.1.5). Genes: ureC (TL10_10960, A0A0D1J5D8), ureA (TL10_10970, A0A0D1JW74), ureB (TL10_10965, A0A0D1L7J4)
  urea + 2 H2O + H(+) = hydrogencarbonate + 2 NH4(+) [RHEA:20557]
